Organism: Methylocystis bryophila. Proteins placed by automatic annotation (unreviewed entries).

Sub-pathway: acetoacetate and fumarate from L-phenylalanine
Step 1 of 6: phenylalanine 4-monooxygenase (EC 1.14.16.1). Genes: B1812_16370 (A0A1W6MXS5)
  (6R)-L-erythro-5,6,7,8-tetrahydrobiopterin + L-phenylalanine + O2 = (4aS,6R)-4a-hydroxy-L-erythro-5,6,7,8-tetrahydrobiopterin + L-tyrosine [RHEA:20273]

Pathway: L-phenylalanine degradation (amino-acid degradation) in Methylocystis bryophila.
